Glyoxylate cycle in Streptomyces aurantiacus

Class: Carbohydrate metabolism. Proteins placed by automatic annotation (unreviewed entries).

Sub-pathway: (S)-malate from isocitrate
Step 2 of 2: malate synthase (EC 2.3.3.9). Genes: aceB (GCM10017557_14950, A0A7G1NYN4)
  glyoxylate + acetyl-CoA + H2O = (S)-malate + CoA + H(+) [RHEA:18181]
